S-adenosyl-L-methionine biosynthesis in Streptomyces corchorusii

Class: Amino-acid biosynthesis. Proteins placed by automatic annotation (unreviewed entries).

Sub-pathway: S-adenosyl-L-methionine from L-methionine
Step 1 of 1: methionine adenosyltransferase (EC 2.5.1.6). Genes: metK (AQJ11_30960, A0A124HKH6)
  L-methionine + ATP + H2O = S-adenosyl-L-methionine + phosphate + diphosphate [RHEA:21080]
